Glycerophospholipid metabolism in Vibrio gigantis

Class: Membrane lipid metabolism. Proteins placed by automatic annotation (unreviewed entries).

Member: glycerol-3-phosphate dehydrogenase [NAD(P)(+)] (EC 1.1.1.94); glycerol-3-phosphate dehydrogenase (NAD(+)) (EC 1.1.1.8). Genes: gpsA (F4W18_16590, A0A5M9NKM7)
  sn-glycerol 3-phosphate + NAD(+) = dihydroxyacetone phosphate + NADH + H(+) [RHEA:11092]
  sn-glycerol 3-phosphate + NADP(+) = dihydroxyacetone phosphate + NADPH + H(+) [RHEA:11096]
